Organism: Actinidia chinensis
Source: MapMan bin assignment (PLAZA 5.0)

Genes assigned to this bin (2):
- Actinidia31350
- Actinidia34703

MapMan bin: Protein homeostasis > ubiquitin-proteasome system > membrane-associated protein degradation > ER-associated protein degradation (ERAD) > substrate processing > deubiquinating protease (OTU1)
Identifier: 19.2.4.2.3.3
Parent bin: Protein homeostasis > ubiquitin-proteasome system > membrane-associated protein degradation > ER-associated protein degradation (ERAD) > substrate processing
